Organism: Carboxydothermus hydrogenoformans Z-2901. Proteins placed by automatic annotation (unreviewed entries).

Member: pyridoxal 5'-phosphate synthase (glutamine hydrolyzing) (EC 4.3.3.6). Genes: pdxS (CHY_2703, Q3A8P9)
  aldehydo-D-ribose 5-phosphate + D-glyceraldehyde 3-phosphate + L-glutamine = pyridoxal 5'-phosphate + L-glutamate + phosphate + 3 H2O + H(+) [RHEA:31507]

Pathway: pyridoxal 5'-phosphate biosynthesis (cofactor biosynthesis) in Carboxydothermus hydrogenoformans Z-2901.
